Fatty acid biosynthesis in Rhodovulum bhavnagarense

Class: Lipid metabolism. Proteins placed by automatic annotation (unreviewed entries).

Member: enoyl-[acyl-carrier-protein] reductase (NADH) (EC 1.3.1.9). Genes: EV663_10918 (A0A4R2RCI2), EV663_103210 (A0A4R2RES6), EV663_101276 (A0A4R2RH37)
  a 2,3-saturated acyl-[ACP] + NAD(+) = a (2E)-enoyl-[ACP] + NADH + H(+) [RHEA:10240]
Member: beta-ketoacyl-[acyl-carrier-protein] synthase III (EC 2.3.1.180). Genes: fabH (EV663_103179, A0A4R2RQ89)
  malonyl-[ACP] + acetyl-CoA + H(+) = 3-oxobutanoyl-[ACP] + CO2 + CoA [RHEA:12080]
Member: 3-hydroxyacyl-[acyl-carrier-protein] dehydratase (EC 4.2.1.59). Genes: EV663_101278 (A0A4R2RJG7)
  a (3R)-hydroxyacyl-[ACP] = a (2E)-enoyl-[ACP] + H2O [RHEA:13097]
Member: 3-oxoacyl-[acyl-carrier-protein] reductase (EC 1.1.1.100). Genes: EV663_10399 (A0A4R2RG55)
  a (3R)-hydroxyacyl-[ACP] + NADP(+) = a 3-oxoacyl-[ACP] + NADPH + H(+) [RHEA:17397]
Member: beta-ketoacyl-[acyl-carrier-protein] synthase I (EC 2.3.1.41); beta-ketoacyl-[acyl-carrier-protein] synthase II (EC 2.3.1.179). Genes: EV663_103101 (A0A4R2RRX6)
  a fatty acyl-[ACP] + malonyl-[ACP] + H(+) = a 3-oxoacyl-[ACP] + holo-[ACP] + CO2 [RHEA:22836]
  (9Z)-hexadecenoyl-[ACP] + malonyl-[ACP] + H(+) = 3-oxo-(11Z)-octadecenoyl-[ACP] + holo-[ACP] + CO2 [RHEA:55040]
Other members. Genes: acpP (EV663_103100, A0A4R2RGP4), EV663_101416 (A0A4R2RKS1)
